L-valine degradation in Alligator mississippiensis

Class: Amino-acid degradation. Proteins placed by automatic annotation (unreviewed entries).

Member: 3-hydroxyisobutyrate dehydrogenase (EC 1.1.1.31). Genes: HIBADH (Y1Q_0019291, A0A151MR22)
  3-hydroxy-2-methylpropanoate + NAD(+) = 2-methyl-3-oxopropanoate + NADH + H(+) [RHEA:17681]
Member: 3-hydroxyisobutyryl-CoA hydrolase (EC 3.1.2.4). Genes: HIBCH (Y1Q_0008835, A0A151NAA6)
  3-hydroxy-2-methylpropanoyl-CoA + H2O = 3-hydroxy-2-methylpropanoate + CoA + H(+) [RHEA:20888]
